Protein homeostasis > autophagy > phagophore expansion > ATG8-phosphatidylethanolamine conjugation system > ATG8-maturation peptidase (ATG4)
Hordeum vulgare, MapMan bin assignment (PLAZA 5.0)

Identifier: 19.3.3.4.2
Parent bin: Protein homeostasis > autophagy > phagophore expansion > ATG8-phosphatidylethanolamine conjugation system

Genes assigned to this bin (1):
- Horvu_MOREX_2H01G768600
